hormone metabolism > gibberelin > synthesis-degradation;secondary metabolism
Chlamydomonas reinhardtii, MapMan bin assignment (MapMan 3, JGI v5.5)

Parent bin: hormone metabolism > gibberelin
Child terms with annotated genes: hormone metabolism > gibberelin > synthesis-degradation;secondary metabolism > N misc (1)

hormone metabolism > gibberelin > synthesis-degradation;secondary metabolism > N misc (1):
- CHLRE_10g466700v5 (uncharacterized protein)
